Organism: Arabidopsis thaliana
Source: MapMan bin assignment (MapMan store resource 532)

Genes assigned to this bin (1):
- UBP22 (ubiquitin-specific protease 22)

MapMan bin: RNA biosynthesis > RNA polymerase II-dependent transcription > transcription co-activation > SAGA complex > DUB histone deubiquitinating module > component UBP22
Identifier: 15.3.4.3.2.2
Parent bin: RNA biosynthesis > RNA polymerase II-dependent transcription > transcription co-activation > SAGA complex > DUB histone deubiquitinating module
